MapMan bin: Protein biosynthesis > translation initiation > Pre-Initiation Complex (PIC) module > eIF3 mRNA-to-PIC binding complex > component eIF3k
Species: Oryza sativa ssp. indica
Database: MapMan bin assignment (PLAZA 5.0)
Identifier: 17.4.1.3.11
Parent bin: Protein biosynthesis > translation initiation > Pre-Initiation Complex (PIC) module > eIF3 mRNA-to-PIC binding complex

Genes assigned to this bin (1):
- OsR498G0305337200.01
